Organism: Hymenobacter arizonensis. Proteins placed by automatic annotation (unreviewed entries).

Sub-pathway: FMN from riboflavin (ATP route)
Step 1 of 1: riboflavin kinase (EC 2.7.1.26); FAD synthase (EC 2.7.7.2). Genes: SAMN04515668_3949 (A0A1I6AVN2)
  riboflavin + ATP = FMN + ADP + H(+) [RHEA:14357]
  FMN + ATP + H(+) = FAD + diphosphate [RHEA:17237]

Pathway: FMN biosynthesis (cofactor biosynthesis) in Hymenobacter arizonensis.
